Purine nucleoside salvage in Aneurinibacillus aneurinilyticus ATCC 12856

Class: Purine metabolism. Proteins placed by automatic annotation (unreviewed entries).

Member: purine-nucleoside phosphorylase (EC 2.4.2.1). Genes: HMPREF0083_05497 (U1WTE2)
  a purine 2'-deoxy-D-ribonucleoside + phosphate = a purine nucleobase + 2-deoxy-alpha-D-ribose 1-phosphate [RHEA:36431]
